A KEGG organism pathway
Organism: Dietzia kunjamensis (Prokaryotes > Bacteria > Actinomycetota > Dietzia)
Projected from a reference pathway through KEGG orthologs, so not all of it need apply to this organism.

Reactions
  OPC8-CoA => trans-2-Enoyl-OPC8-CoA. OPC8-CoA + FAD <=> trans-2-Enoyl-OPC8-CoA + FADH2 (R07888, EC 1.3.3.6). Catalysed by acyl-CoA oxidase: NHB83_02220.
  3-Oxo-OPC8-CoA => OPC6-CoA. OPC6-CoA + Acetyl-CoA <=> CoA + 3-Oxo-OPC8-CoA (R07891, EC 2.3.1.16). Catalysed by acetyl-CoA acyltransferase: NHB83_03080, NHB83_03135, NHB83_09970, NHB83_12580, NHB83_16715, NHB83_18780, NHB83_18840, NHB83_18885.
  OPC6-CoA => trans-2-Enoyl-OPC6-CoA. OPC6-CoA + FAD <=> trans-2-Enoyl-OPC6-CoA + FADH2 (R07892, EC 1.3.3.6). Catalysed by acyl-CoA oxidase: NHB83_02220.
  3-Oxo-OPC6-CoA => OPC4-CoA. OPC4-CoA + Acetyl-CoA <=> CoA + 3-Oxo-OPC6-CoA (R07895, EC 2.3.1.16). Catalysed by acetyl-CoA acyltransferase: NHB83_03080, NHB83_03135, NHB83_09970, NHB83_12580, NHB83_16715, NHB83_18780, NHB83_18840, NHB83_18885.
  OPC4-CoA => trans-2-Enoyl-OPC4-CoA. OPC4-CoA + FAD <=> trans-2-Enoyl-OPC4-CoA + FADH2 (R07896, EC 1.3.3.6). Catalysed by acyl-CoA oxidase: NHB83_02220.
  3-Oxo-OPC4-CoA => (+)-7-Isojasmonic acid CoA. (+)-7-Isojasmonic acid CoA + Acetyl-CoA <=> CoA + 3-Oxo-OPC4-CoA (R07899, EC 2.3.1.16). Catalysed by acetyl-CoA acyltransferase: NHB83_03080, NHB83_03135, NHB83_09970, NHB83_12580, NHB83_16715, NHB83_18780, NHB83_18840, NHB83_18885.

This pathway is alpha-Linolenic acid metabolism - Dietzia kunjamensis.
KEGG pathway dkn00592
Class: Metabolism > Lipid metabolism
